L-arginine biosynthesis II (acetyl cycle)

Organism: Coccomyxa subellipsoidea C-169
Source: CsubellipsoideaCyc 1.0 (computationally predicted pathway/genome database)

Reaction steps:
1. L-glutamate + acetyl-CoA => H+ + N-acetyl-L-glutamate + coenzyme A (EC 2.3.1.1; N-ACETYLTRANSFER-RXN)
   enzyme: N-acetylglutamate synthase, encoded by 21827, 37487; evidence: computational
2. N-acetyl-L-glutamate + ATP => N-acetylglutamyl-phosphate + ADP (EC 2.7.2.8; ACETYLGLUTKIN-RXN)
   enzyme: acetylglutamate kinase, encoded by 12011; evidence: computational
   follows step 5
3. H+ + N-acetylglutamyl-phosphate + NADPH => N-acetyl-L-glutamate 5-semialdehyde + NADP+ + phosphate (EC 1.2.1.38; N-ACETYLGLUTPREDUCT-RXN)
   enzyme: N-acetylglutamylphosphate reductase, encoded by 33707; evidence: computational
4. L-glutamate + N-acetyl-L-glutamate 5-semialdehyde => N-acetyl-L-ornithine + 2-oxoglutarate (EC 2.6.1.11; ACETYLORNTRANSAM-RXN)
   enzyme: N-acetylornithine aminotransferase, encoded by 45784; evidence: computational
5. L-glutamate + N-acetyl-L-ornithine => N-acetyl-L-glutamate + L-ornithine (EC 2.3.1.35; GLUTAMATE-N-ACETYLTRANSFERASE-RXN)
   enzyme: acetylornithine acetyltransferase, encoded by 37487; evidence: computational
6. 2 ATP + L-glutamine + hydrogencarbonate + H2O => L-glutamate + carbamoyl phosphate + 2 ADP + phosphate + 2 H+ (EC 6.3.5.5; CARBPSYN-RXN)
   enzyme: carbamoyl phosphate synthetase, encoded by 55651, 25106, 54860; evidence: computational
7. L-ornithine + carbamoyl phosphate <=> H+ + L-citrulline + phosphate (EC 2.1.3.3; ORNCARBAMTRANSFER-RXN)
   enzyme: ornithine carbamoyltransferase, encoded by 56472; evidence: computational
   follows step 5
8. L-aspartate + L-citrulline + ATP => H+ + L-arginino-succinate + diphosphate + AMP (EC 6.3.4.5; ARGSUCCINSYN-RXN)
   enzyme: argininosuccinate synthase, encoded by 54950; evidence: computational
9. L-arginino-succinate => L-arginine + fumarate (EC 4.3.2.1; ARGSUCCINLYA-RXN)
   enzyme: argininosuccinate lyase, encoded by 47705, 42456; evidence: computational

Genes (12): 21827, 37487, 12011, 33707, 45784, 55651, 25106, 54860, 56472, 54950, 47705, 42456

Identifier: ARGSYNBSUB-PWY
Pathway class: L-arginine Biosynthesis
Linked pathways: L-glutamate -> L-glutamate Biosynthesis; carbamoyl phosphate -> superpathway of pyrimidine ribonucleotides de novo biosynthesis
Evidence: computational

Summary:
Supporting evidence for this pathway in Coccomyxa subellipsoidea C-169: This pathway is on the list of Common Viridiplantae Pathways, which includes pathways that are thought to be present in all or most Viridiplantae species including algae. 

Summary from MetaCyc:

General Background

Arginine biosynthesis is notable for its complexity and variability at the genetic level, and by its connection with several other pathways, such as pyrimidine and polyamine biosynthesis, and certain degradative pathways. The initial steps of the arginine biosynthetic pathways proceed via N-acetylated intermediates. The presumed reason for this is that the acetylation prevents the spontaneous cyclization of glutamate derivatives, which leads to proline biosynthesis, thus keeping the two pathways separate [PMID 12633501]. A variation of the pathway found in some archaebacteria and hyperthermophilic bacteria utilizes a dedicated carrier protein to protect the intermediates instead of acetylation.

Several alternative arginine biosynthetic pathways have evolved in bacteria:

In L-arginine biosynthesis I (via L-ornithine), which is not very common, the key intermediate N-acetyl-L-glutamate (NAG) is formed by the enzyme EC 2.3.1.1. A second key intermediate downstream, N-acetyl-L-ornithine, is hydrolyzed by the enzyme EC 3.5.1.16, releasing acetate, and forming the arginine precursor L-ornithine.

In L-arginine biosynthesis II (acetyl cycle)), which is found in most of the prokaryotic and eukaryotic microbes investigated up to now, the two reactions mentioned above are linked: the acetyl group which is removed from N-acetyl-L-ornithine is recycled onto glutamate, regenerating N-acetyl-L-glutamate (NAG). This recycling is performed by the enzyme EC 2.3.1.35. This pathway is considered more evolved, since the overall reaction is energetically more favorable [PMID 3534538].

The variant L-arginine biosynthesis III (via N-acetyl-L-citrulline) is found in several eubacteria. While in the two pathways mentioned above N-acetyl-L-ornithine is deacetylate to L-ornithine, which is subsequntly transcarbamoylated to form L-citrulline, in this variant N-acetyl-L-ornithine is not deacetylated. Instead, it is transcarbamoylated directly by the enzyme EC 2.1.3.9, resulting in N-acetyl-L-citrulline. The enzyme acetylornithine deacetylase can accept N-acetyl-L-citrulline as a substrate, and deacetylates it into L-citrulline [PMID 16585758].

The variant L-arginine biosynthesis IV (archaea), which has been described in the archaebacterium Sulfolobus acidocaldarius, involves early intermediates that are protected not by acetylation but by a carrier protein (the LysW amino group carrier protein), which participates in the biosynthesis of both L-arginine and L-leucine in these organsims [PMID 23434852].

About This Pathway

The cyclic pathway for arginine biosynthesis has been demonstrated in many organisms, including the prokaryotes Bacillaceae, pseudomonads, cyanobacteria, photosynthetic bacteria and archaebacteria, as well as eukaryotic organisms such as Saccharomyces cerevisiae, Neurospora sp., and Chlamydomonas sp.

Organisms that employ this pathway possess the argJ gene, which encodes the enzyme ornithine acetyltransferase (OAT). OAT catalyzes the transfer of the acetyl group from N-α-acetyl-ornithine to glutamate, generating ornithine and N-acetyl-glutamate (NAG). Since the latter is the substrate for another enzyme in this pathway, N-acetyl-glutamate kinase (encoded by argB), which catalyzes a previous step, this reaction effectively converts the otherwise linear pathway to a cyclical pathway [PMID 8025667]. While most of the NAG in these organisms is generated by OAT, some of it is still generated by N-acetyl-ornithine synthase (NAGS, EC 2.3.1.1, encoded by argA), which fulfils an anaplerotic (replenishment of pathway intermediates) role to replenish NAG that is lost due to degradation or cell division [PMID 12633501].

In some bacteria, such as Bacillus sp. [PMID 8473852], Nisseria gonorrhoeae [PMID 1339419], Thermotoga neapolitana [PMID 10931207] and in yeast (Saccharomyces cerevisiae) [PMID 9428669], OAT can have a dual enzymic function. In these organisms, either N-acetylornithine or acetyl-CoA can be used as acetyl donors for formation of NAG. argJ genes from such organisms can complement both argE and argA mutations in Escherichia coli. However, these organisms still possess separate NAGS enzymes encoded by argA genes. The biological role of duplicate NAGS activity in these organisms remains to be elucidated [PMID 12633501].

Additional yeast-specific info from the Saccharomyces Genome Database:

The first five steps of arginine biosynthesis in S. cerevisiae take place in the mitochondrion [PMID 11553611]. This part of the pathway is known as the acetylated derivatives cycle because the acetyl group that is added to L-glutamate in the first step of the pathway is recycled via N-acetylglutamate generated in the fifth step. The enzymes that catalyze the second and third steps are encoded by a single gene (ARG5,6) that is translated into a pre-protein which is imported into mitochondria and cleaved there to yield two enzymes, N-acetylglutamate kinase and N-acetylglutamyl-phosphate reductase [PMID 1649049]. These enzymes form a complex with each other and with N-acetylglutamate synthase, the first enzyme in the pathway, which may have implications for regulation of their activity [PMID 11553611]. The mitochondrial steps of the arginine biosynthesis pathway result in the formation of ornithine, which is exported to the cytoplasm by the transporter Ort1p [PMID 8798783]. In the cytoplasm, L-ornithine is converted to L-arginine in three reactions mediated by ornithine carbamoyltransferase, arginosuccinate synthase, and argininosuccinate lyase. Transcription of genes of the arginine biosynthetic pathway, as well as of other amino acid biosynthetic pathways, is activated by the transcription factor Gcn4p under conditions of amino acid starvation [PMID 11390663]. Transcription of ARG1, ARG3, ARG5,6, and ARG8 is also repressed in the presence of arginine by the ArgR/Mcm1p complex, which consists of Arg80p, Arg81p, Arg82p, and Mcm1p [PMID 14563547]. The transcriptional activator Gcn4p interacts with subunits of the ArgR/Mcm1p repressor, allowing for fine-tuning of transcriptional control in response to arginine availability [PMID 15289616].
